# Biosynthesis of vancomycin group antibiotics - Fusobacterium necrophorum subsp. funduliforme
KEGG pathway fnf01055
Organism: Fusobacterium necrophorum subsp. funduliforme (Prokaryotes > Bacteria > Fusobacteriota > Fusobacterium)
Derived from the reference map by orthology, which does not show that the pathway is active here.
Class: Metabolism > Metabolism of terpenoids and polyketides

[Reactions]
dTDP-glucose => dTDP-4-oxo-6-deoxy-D-glucose. dTDP-glucose <=> dTDP-4-oxo-6-deoxy-D-glucose + H2O (R06513, EC 4.2.1.46). Catalysed by dTDP-glucose 4,6-dehydratase: BSQ88_01820.
(S)-4-Hydroxymandelate => 4-Hydroxyphenylglyoxylate. (S)-4-Hydroxymandelate + Oxygen <=> 4-Hydroxyphenylglyoxylate + Hydrogen peroxide (R06633, EC 1.1.3.46). Catalysed by 4-hydroxymandelate oxidase: BSQ88_05685.
